Carbohydrate metabolism > oxidative pentose phosphate pathway > oxidative phase > 6-phosphogluconate dehydrogenase
Populus trichocarpa, MapMan bin assignment (PLAZA 5.0)

Identifier: 3.9.1.3
Parent bin: Carbohydrate metabolism > oxidative pentose phosphate pathway > oxidative phase

Genes assigned to this bin (6):
LOC112323211, LOC18107450, LOC7458220, LOC7468394, LOC7472723, LOC7485943
